GABAergic synapse - Pteronotus mesoamericanus (Parnell's mustached bat)
KEGG pathway ppam04727
Organism: Pteronotus mesoamericanus (Parnell's mustached bat) (Eukaryotes > Animals > Mammals > Chiroptera)
Genes are placed on KEGG's reference pathway by orthology. The organism may not use every step.
Class: Organismal Systems > Nervous system

Gamma aminobutyric acid (GABA) is the most abundant inhibitory neurotransmitter in the mammalian central nervous system (CNS). When released in the synaptic cleft, GABA binds to three major classes of receptors: GABAA, GABAB, and GABAC receptors. GABAA and GABAC receptors are ionotropic and mediate fast GABA responses by triggering chloride channel openings, while GABAB receptors are metabotropic and mediate slower GABA responses by activating G-proteins and influencing second messenger systems. GABAA receptors, the major sites for fast inhibitory neurotransmission in the CNS, are regulated by phosphorylation mechanisms, affecting both their functional properties and their cell surface mobility and trafficking. GABA release by the presynaptic terminal is negatively regulated by GABAB autoreceptors, and is cleared from the extracellular space by GABA transporters (GATs) located either on the presynaptic terminal or neighboring glial cells.

[Interactions and regulation (reference wiring, genes placed by orthology)]
  TRAK2 binds GABRA5 group (GABRA5, GABRA6, GABRA1, GABRA3, GABRA2, GABRA4, GABRB3, GABRB2, GABRB1, GABRD, GABRE, GABRG3, GABRG2, GABRG1, GABRP, GABRQ).
  GABRA5 group binds PLCL1.
  GABRA5 group binds HAP1.
  GABARAP/GABARAPL2/GABARAPL1 binds GABRA5 group.
  GABRA5 group binds NSF.
  4-Aminobutanoate activates GABBR1/GABBR2, GABRA5 group and GABRR3/129067625 [GABRR]/129067627 [GABRR].
  GABBR1/GABBR2 activates GNAI1 group (GNAI1, GNAI3, GNAI2, GNAO1, GNB1, GNB2, GNB3, GNB4, GNB5, GNG2, GNG3, GNG4, GNG7, GNG8, GNG10, GNG11, GNG14, GNG12, GNG13, GNGT1, GNGT2, 129065166 [GNG5], 129066388 [GNG5], 129066389 [GNG5], 129069849 [GNG5], 129071162 [GNG5], 129074288 [GNG5], 129077188 [GNG5], 129084020 [GNG5], 129084761 [GNG5], 129085896 [GNG5], 129077794 [GNG7]).
  GNAI1 group inhibits ADCY1 group (ADCY1, ADCY2, ADCY3, ADCY4, ADCY5, ADCY6, ADCY7, ADCY8, ADCY9) and CACNA1A/CACNA1B.
  ADCY1 group activates 3',5'-Cyclic AMP.
  3',5'-Cyclic AMP activates PRKACA/PRKACB.
  GABRA5 group binds GPHN.
  GNAI1 group activates KCNJ6.
  GNAI1 group inhibits CACNA1A group (CACNA1A, CACNA1B, CACNA1C, CACNA1D, CACNA1F, CACNA1S).

[Genes]
  GABRG3 (129061266): gamma-aminobutyric acid receptor subunit gamma-3 [K05186]
  GABRB3 (129061292): gamma-aminobutyric acid receptor subunit beta-3 [K05181]
  GABRA5 (129061293): gamma-aminobutyric acid receptor subunit alpha-5 [K05175]
  PRKACA (129061554): cAMP-dependent protein kinase catalytic subunit alpha [K04345; EC 2.7.11.11]
  GAD1 (129061852): glutamate decarboxylase 1 [K01580; EC 4.1.1.15]
  GNG14 (129062534): putative guanine nucleotide-binding protein G(I)/G(S)/G(O) subunit gamma-14 [K04347]
  CACNA1A (129062544): voltage-dependent P/Q-type calcium channel subunit alpha-1A isoform X1 [K04344]
  GNGT1 (129062953): guanine nucleotide-binding protein G(T) subunit gamma-T1 [K04548]
  GNAI1 (129063302): guanine nucleotide-binding protein G(i) subunit alpha-1 [K04630]
  GNG11 (129063518): guanine nucleotide-binding protein G(I)/G(S)/G(O) subunit gamma-11 [K04546]
  GNB5 (129063670): guanine nucleotide-binding protein subunit beta-5 [K04539]
  GNAI3 (129063882): guanine nucleotide-binding protein G(i) subunit alpha-3 [K04630]
  129064100: LOW QUALITY PROTEIN: glutamine synthetase-like [K01915; EC 6.3.1.2]
  CACNA1F (129065030): LOW QUALITY PROTEIN: voltage-dependent L-type calcium channel subunit alpha-1F [K04853]
  SLC38A5 (129065131): sodium-coupled neutral amino acid transporter 5 [K14992]
  129065166: guanine nucleotide-binding protein G(I)/G(S)/G(O) subunit gamma-5-like [K04542]
  GLS (129065468): glutaminase kidney isoform, mitochondrial isoform X1 [K01425; EC 3.5.1.2]
  PRKACB (129065641): cAMP-dependent protein kinase catalytic subunit beta isoform X1 [K04345; EC 2.7.11.11]
  GPHN (129065954): gephyrin isoform X1 [K15376; EC 2.10.1.1, 2.7.7.75]
  GNG2 (129066038): guanine nucleotide-binding protein G(I)/G(S)/G(O) subunit gamma-2 [K07826]
  GABRA6 (129066354): gamma-aminobutyric acid receptor subunit alpha-6 [K05175]
  129066388: guanine nucleotide-binding protein G(I)/G(S)/G(O) subunit gamma-5-like [K04542]
  129066389: guanine nucleotide-binding protein G(I)/G(S)/G(O) subunit gamma-5-like [K04542]
  GABRP (129066485): gamma-aminobutyric acid receptor subunit pi [K05189]
  GABRG2 (129066500): gamma-aminobutyric acid receptor subunit gamma-2 isoform X1 [K05186]
  GABRA1 (129066501): gamma-aminobutyric acid receptor subunit alpha-1 isoform X1 [K05175]
  GABRB2 (129066502): gamma-aminobutyric acid receptor subunit beta-2 isoform X1 [K05181]
  GABBR1 (129067269): gamma-aminobutyric acid type B receptor subunit 1 isoform X1 [K04615]
  ADCY3 (129067273): adenylate cyclase type 3 [K08043; EC 4.6.1.1]
  129067625: gamma-aminobutyric acid receptor subunit rho [K05190]
  129067627: gamma-aminobutyric acid receptor subunit rho [K05190]
  129067665: LOW QUALITY PROTEIN: glutamine synthetase-like [K01915; EC 6.3.1.2]
  ADCY7 (129068161): adenylate cyclase type 7 [K08047; EC 4.6.1.1]
  GNAO1 (129068222): guanine nucleotide-binding protein G(o) subunit alpha isoform X1 [K04534]
  GNG3 (129068639): guanine nucleotide-binding protein G(I)/G(S)/G(O) subunit gamma-3 [K04540]
  ADCY1 (129068928): adenylate cyclase type 1 [K08041; EC 4.6.1.1]
  129069849: guanine nucleotide-binding protein G(I)/G(S)/G(O) subunit gamma-5 [K04542]
  PRKCA (129070225): protein kinase C alpha type [K02677; EC 2.7.11.13]
  SLC12A5 (129070435): solute carrier family 12 member 5 isoform X1 [K23967]
  SLC32A1 (129070456): vesicular inhibitory amino acid transporter [K15015]
  SRC (129070719): proto-oncogene tyrosine-protein kinase Src isoform X1 [K05704; EC 2.7.10.2]
  129071162: guanine nucleotide-binding protein G(I)/G(S)/G(O) subunit gamma-5 [K04542]
  GNG12 (129071314): guanine nucleotide-binding protein G(I)/G(S)/G(O) subunit gamma-12 [K04347]
  GNB3 (129071446): guanine nucleotide-binding protein G(I)/G(S)/G(T) subunit beta-3 isoform X1 [K07825]
  NSF (129071576): vesicle-fusing ATPase isoform X1 [K06027; EC 3.6.4.6]
  ADCY5 (129071827): adenylate cyclase type 5 [K08045; EC 4.6.1.1]
  GNG4 (129072091): guanine nucleotide-binding protein G(I)/G(S)/G(O) subunit gamma-4 [K04541]
  GABARAP (129072324): gamma-aminobutyric acid receptor-associated protein [K08341]
  CACNA1S (129072943): voltage-dependent L-type calcium channel subunit alpha-1S [K04857]
  129073203: 4-aminobutyrate aminotransferase / (S)-3-amino-2-methylpropionate transaminase [K13524; EC 2.6.1.19, 2.6.1.22]
  SLC6A13 (129073422): sodium- and chloride-dependent GABA transporter 2 isoform X1 [K05046]
  SLC6A12 (129073510): sodium- and chloride-dependent betaine transporter isoform X1 [K05045]
  CACNA1C (129073529): voltage-dependent L-type calcium channel subunit alpha-1C [K04850]
  GABRR3 (129073605): LOW QUALITY PROTEIN: gamma-aminobutyric acid receptor subunit rho-3 [K05190]
  ADCY4 (129074168): adenylate cyclase type 4 [K08044; EC 4.6.1.1]
  129074288: guanine nucleotide-binding protein G(I)/G(S)/G(O) subunit gamma-5-like [K04542]
  KCNJ6 (129074534): G protein-activated inward rectifier potassium channel 2 [K05000]
  ADCY2 (129074539): adenylate cyclase type 2 isoform X1 [K08042; EC 4.6.1.1]
  GABARAPL2 (129075184): gamma-aminobutyric acid receptor-associated protein-like 2 [K08341]
  GLS2 (129075783): glutaminase liver isoform, mitochondrial isoform X1 [K01425; EC 3.5.1.2]
  GNB4 (129076697): guanine nucleotide-binding protein subunit beta-4 [K04538]
  PRKCB (129076731): protein kinase C beta type isoform X1 [K19662; EC 2.7.11.13]
  129077188: guanine nucleotide-binding protein G(I)/G(S)/G(O) subunit gamma-5-like [K04542]
  GABRQ (129077400): gamma-aminobutyric acid receptor subunit theta [K05192]
  GABRA3 (129077402): gamma-aminobutyric acid receptor subunit alpha-3 [K05175]
  GABRE (129077428): LOW QUALITY PROTEIN: gamma-aminobutyric acid receptor subunit epsilon [K05185]
  GABRG1 (129077609): gamma-aminobutyric acid receptor subunit gamma-1 isoform X1 [K05186]
  GABRA2 (129077610): gamma-aminobutyric acid receptor subunit alpha-2 [K05175]
  GABRB1 (129077611): gamma-aminobutyric acid receptor subunit beta-1 isoform X1 [K05181]
  GABRA4 (129077718): gamma-aminobutyric acid receptor subunit alpha-4 isoform X1 [K05175]
  129077794: LOW QUALITY PROTEIN: guanine nucleotide-binding protein G(I)/G(S)/G(O) subunit gamma-7-like [K04543]
  GABRD (129078643): gamma-aminobutyric acid receptor subunit delta [K05184]
  GNB1 (129079133): guanine nucleotide-binding protein G(I)/G(S)/G(T) subunit beta-1 [K04536]
  GNG10 (129079351): guanine nucleotide-binding protein G(I)/G(S)/G(O) subunit gamma-10 [K04545]
  GABBR2 (129079399): gamma-aminobutyric acid type B receptor subunit 2 [K04615]
  CACNA1B (129079505): voltage-dependent N-type calcium channel subunit alpha-1B [K04849]
  GNGT2 (129080121): guanine nucleotide-binding protein G(I)/G(S)/G(O) subunit gamma-T2 [K04549]
  TRAK2 (129080426): trafficking kinesin-binding protein 2 [K15374]
  PLCL1 (129080445): inactive phospholipase C-like protein 1 isoform X1 [K15375]
  GNG7 (129081344): guanine nucleotide-binding protein G(I)/G(S)/G(O) subunit gamma-7 [K04543]
  PRKCG (129081586): protein kinase C gamma type isoform X1 [K19663; EC 2.7.11.13]
  129081587: LOW QUALITY PROTEIN: glutamine synthetase-like [K01915; EC 6.3.1.2]
  GLUL (129081991): glutamine synthetase [K01915; EC 6.3.1.2]
  GNG8 (129082769): guanine nucleotide-binding protein G(I)/G(S)/G(O) subunit gamma-8 [K04544]
  ABAT (129083297): 4-aminobutyrate aminotransferase, mitochondrial [K13524; EC 2.6.1.19, 2.6.1.22]
  GNG13 (129083348): guanine nucleotide-binding protein G(I)/G(S)/G(O) subunit gamma-13 [K04547]
  ADCY9 (129083643): adenylate cyclase type 9 [K08049; EC 4.6.1.1]
  GNB2 (129083812): guanine nucleotide-binding protein G(I)/G(S)/G(T) subunit beta-2 [K04537]
  129084020: guanine nucleotide-binding protein G(I)/G(S)/G(O) subunit gamma-5 [K04542]
  ADCY8 (129084082): adenylate cyclase type 8 [K08048; EC 4.6.1.1]
  129084761: guanine nucleotide-binding protein G(I)/G(S)/G(O) subunit gamma-5 [K04542]
  ADCY6 (129084881): adenylate cyclase type 6 [K08046; EC 4.6.1.1]
  SLC38A2 (129084899): sodium-coupled neutral amino acid symporter 2 isoform X1 [K14207]
  SLC38A1 (129084901): sodium-coupled neutral amino acid symporter 1 isoform X1 [K14990]
  GABARAPL1 (129085023): gamma-aminobutyric acid receptor-associated protein-like 1 [K08341]
  129085896: guanine nucleotide-binding protein G(I)/G(S)/G(O) subunit gamma-5-like [K04542]
  GAD2 (129086016): glutamate decarboxylase 2 [K01580; EC 4.1.1.15]
  HAP1 (129086958): LOW QUALITY PROTEIN: huntingtin-associated protein 1 [K04647]
  GNAI2 (129087786): guanine nucleotide-binding protein G(i) subunit alpha-2 [K04630]
  SLC38A3 (129087810): sodium-coupled neutral amino acid transporter 3 [K13576]
  CACNA1D (129088299): voltage-dependent L-type calcium channel subunit alpha-1D isoform X1 [K04851]
  SLC6A1 (129088501): sodium- and chloride-dependent GABA transporter 1 [K05034]
  SLC6A11 (129088507): sodium- and chloride-dependent GABA transporter 3 [K05044]

[Compounds on the reference map, across all species]
L-Glutamate; 2-Oxoglutarate; Succinate; L-Glutamine; Calcium cation; Potassium cation; 4-Aminobutanoate; 3',5'-Cyclic AMP; Cl-

[Related pathways]
  Citrate cycle (TCA cycle); Alanine, aspartate and glutamate metabolism; Endocytosis; Synaptic vesicle cycle
